Organism: Zoysia japonica ssp. nagirizaki
Source: MapMan bin assignment (PLAZA 5.0)

Genes assigned to this bin (2):
- Zjn_sc00015.1.g08230.1.sm.mkhc
- Zjn_sc00078.1.g03500.1.am.mkhc

MapMan bin: Protein biosynthesis > ribosome biogenesis > large ribosomal subunit (LSU) > LSU processome > pre-60S ribosomal subunit nuclear export > export factor (Bud20)
Identifier: 17.1.2.2.2.3
Parent bin: Protein biosynthesis > ribosome biogenesis > large ribosomal subunit (LSU) > LSU processome > pre-60S ribosomal subunit nuclear export
